Pathway: Phenylalanine, tyrosine and tryptophan biosynthesis - Varanus komodoensis (Komodo dragon)
KEGG pathway vko00400
Organism: Varanus komodoensis (Komodo dragon) (Eukaryotes > Animals > Reptiles > Squamata)
Genes are placed on KEGG's reference pathway by orthology. The organism may not use every step.
Class: Metabolism > Amino acid metabolism

Reactions
* Phenylpyruvate <=> L-Phenylalanine. L-Phenylalanine + 2-Oxoglutarate <=> Phenylpyruvate + L-Glutamate (R00694, EC 2.6.1.1, 2.6.1.5). Catalysed by tyrosine aminotransferase: TAT (123022360); aspartate aminotransferase, cytoplasmic: GOT1 (123026613), GOT1L1 (123027042); aspartate aminotransferase, mitochondrial: GOT2 (123025473).
* 3-(4-Hydroxyphenyl)pyruvate <=> L-Tyrosine. L-Tyrosine + 2-Oxoglutarate <=> 3-(4-Hydroxyphenyl)pyruvate + L-Glutamate (R00734, EC 2.6.1.1, 2.6.1.5). Catalysed by tyrosine aminotransferase: TAT; aspartate aminotransferase, cytoplasmic: GOT1, GOT1L1; aspartate aminotransferase, mitochondrial: GOT2.
* L-Phenylalanine => Phenylpyruvate. L-Phenylalanine + H2O + Oxygen <=> Phenylpyruvate + Ammonia + Hydrogen peroxide (R00689, EC 1.4.3.2). Catalysed by L-amino-acid oxidase: 123034405, 123034410, 123034411, 123034607.
* L-Phenylalanine => L-Tyrosine. Tetrahydrobiopterin + L-Phenylalanine + Oxygen <=> Dihydrobiopterin + L-Tyrosine + H2O (R01795, EC 1.14.16.1). Catalysed by phenylalanine-4-hydroxylase: PAH (123028867).
* L-Tyrosine => 3-(4-Hydroxyphenyl)pyruvate. L-Tyrosine + H2O + Oxygen <=> 3-(4-Hydroxyphenyl)pyruvate + Ammonia + Hydrogen peroxide (R00729, EC 1.4.3.2). Catalysed by L-amino-acid oxidase: 123034405, 123034410, 123034411, 123034607.
